Dimethylallyl diphosphate biosynthesis in Peptidiphaga gingivicola

Class: Isoprenoid biosynthesis. Proteins placed by automatic annotation (unreviewed entries).

Sub-pathway: dimethylallyl diphosphate from (2E)-4-hydroxy-3-methylbutenyl diphosphate
Step 1 of 1: 4-hydroxy-3-methylbut-2-enyl diphosphate reductase (EC 1.17.7.4). Genes: ispH (A4H34_04415, A0A179B7K3)
  isopentenyl diphosphate + 2 oxidized [2Fe-2S]-[ferredoxin] + H2O = (2E)-4-hydroxy-3-methylbut-2-enyl diphosphate + 2 reduced [2Fe-2S]-[ferredoxin] + 2 H(+) [RHEA:24488]
  dimethylallyl diphosphate + 2 oxidized [2Fe-2S]-[ferredoxin] + H2O = (2E)-4-hydroxy-3-methylbut-2-enyl diphosphate + 2 reduced [2Fe-2S]-[ferredoxin] + 2 H(+) [RHEA:24825]
